Xylene degradation - Paracoccus pantotrophus
KEGG pathway ppan00622
Organism: Paracoccus pantotrophus (Prokaryotes > Bacteria > Alphaproteobacteria > Paracoccus)
Projected from a reference pathway through KEGG orthologs, so not all of it need apply to this organism.
Class: Metabolism > Xenobiotics biodegradation and metabolism

[Benzoate degradation, benzoate => catechol / methylbenzoate => methylcatechol (module M00551, partly present)]
Step 1: Benzoate => (1R,6S)-1,6-Dihydroxycyclohexa-2,4-diene-1-carboxylate. Benzoate + NADH + H+ + Oxygen <=> (1R,6S)-1,6-Dihydroxycyclohexa-2,4-diene-1-carboxylate + NAD+ (R05621, EC 1.14.12.10). Catalysed by benzoate/toluate 1,2-dioxygenase subunit alpha: ESD82_01820; benzoate/toluate 1,2-dioxygenase subunit beta: benB (ESD82_01815).
Step 2: (1R,6S)-1,6-Dihydroxycyclohexa-2,4-diene-1-carboxylate => Catechol. (1R,6S)-1,6-Dihydroxycyclohexa-2,4-diene-1-carboxylate + NAD+ <=> Catechol + NADH + CO2 + H+ (R00813, EC 1.3.1.25). Catalysed by dihydroxycyclohexadiene carboxylate dehydrogenase: ESD82_01805.
Step 3: New starting compound: Toluate => cis-1,2-Dihydroxy-4-methylcyclohexa-3,5-diene-1-carboxylate. Toluate + Oxygen + NADH + H+ <=> cis-1,2-Dihydroxy-4-methylcyclohexa-3,5-diene-1-carboxylate + NAD+ (R05290, EC 1.14.12.-). Catalysed by benzoate/toluate 1,2-dioxygenase subunit alpha: ESD82_01820; benzoate/toluate 1,2-dioxygenase subunit beta: benB.
Step 4: cis-1,2-Dihydroxy-4-methylcyclohexa-3,5-diene-1-carboxylate => 4-Methylcatechol. cis-1,2-Dihydroxy-4-methylcyclohexa-3,5-diene-1-carboxylate + NAD+ <=> 4-Methylcatechol + CO2 + NADH + H+ (R05292, EC 1.3.1.67). Catalysed by dihydroxycyclohexadiene carboxylate dehydrogenase: ESD82_01805.
Step 5: New starting compound: o-Toluate => 1,2-Dihydroxy-6-methylcyclohexa-3,5-dienecarboxylate. o-Toluate + Oxygen + NADH + H+ <=> 1,2-Dihydroxy-6-methylcyclohexa-3,5-dienecarboxylate + NAD+ (R05428, EC 1.14.12.-). Catalysed by benzoate/toluate 1,2-dioxygenase subunit alpha: ESD82_01820; benzoate/toluate 1,2-dioxygenase subunit beta: benB.
Step 6: 1,2-Dihydroxy-6-methylcyclohexa-3,5-dienecarboxylate => 2,3-Dihydroxytoluene. 1,2-Dihydroxy-6-methylcyclohexa-3,5-dienecarboxylate + NAD+ <=> 2,3-Dihydroxytoluene + NADH + CO2 + H+ (R05314, EC 1.3.1.68). Catalysed by dihydroxycyclohexadiene carboxylate dehydrogenase: ESD82_01805.
Step 7: New starting compound: m-Methylbenzoate => 1,6-Dihydroxy-5-methylcyclohexa-2,4-dienecarboxylate. m-Methylbenzoate + NADH + Oxygen + H+ <=> 1,6-Dihydroxy-5-methylcyclohexa-2,4-dienecarboxylate + NAD+ (R05665, EC 1.14.12.-). Catalysed by benzoate/toluate 1,2-dioxygenase subunit alpha: ESD82_01820; benzoate/toluate 1,2-dioxygenase subunit beta: benB.
Step 8: 1,6-Dihydroxy-5-methylcyclohexa-2,4-dienecarboxylate => 2,3-Dihydroxytoluene. 1,6-Dihydroxy-5-methylcyclohexa-2,4-dienecarboxylate + NAD+ <=> 2,3-Dihydroxytoluene + CO2 + NADH + H+ (R05309, EC 1.3.1.-). Catalysed by dihydroxycyclohexadiene carboxylate dehydrogenase: ESD82_01805.

[Further reactions]
- 2-Hydroxy-2,4-pentadienoate => 4-Hydroxy-2-oxopentanoate. 2-Hydroxy-2,4-pentadienoate + H2O <=> 4-Hydroxy-2-oxopentanoate (R02601, EC 4.2.1.80). Catalysed by 2-keto-4-pentenoate hydratase: ESD82_10200.
- 4-Methylcatechol => 2-Hydroxy-5-methyl-cis,cis-muconic semialdehyde. 4-Methylcatechol + Oxygen <=> 2-Hydroxy-5-methyl-cis,cis-muconic semialdehyde (R05295, EC 1.13.11.2). Catalysed by catechol 2,3-dioxygenase: ESD82_19290.
- Toluate => cis-1,2-Dihydroxy-4-methylcyclohexa-3,5-diene-1-carboxylate. Toluate + Oxygen + NADPH + H+ <=> cis-1,2-Dihydroxy-4-methylcyclohexa-3,5-diene-1-carboxylate + NADP+ (R05291, EC 1.14.12.-). Catalysed by benzoate/toluate 1,2-dioxygenase subunit alpha: ESD82_01820; benzoate/toluate 1,2-dioxygenase subunit beta: benB.
- cis-1,2-Dihydroxy-4-methylcyclohexa-3,5-diene-1-carboxylate => 4-Methylcatechol. cis-1,2-Dihydroxy-4-methylcyclohexa-3,5-diene-1-carboxylate + NADP+ <=> 4-Methylcatechol + CO2 + NADPH + H+ (R05293, EC 1.3.1.67). Catalysed by dihydroxycyclohexadiene carboxylate dehydrogenase: ESD82_01805.
- 2,3-Dihydroxytoluene => 2-Hydroxy-6-keto-2,4-heptadienoate. 2,3-Dihydroxytoluene + Oxygen <=> 2-Hydroxy-6-keto-2,4-heptadienoate (R04089, EC 1.13.11.2). Catalysed by catechol 2,3-dioxygenase: ESD82_19290.
